# Terpenoid backbone biosynthesis - Fuscovulum ytuae
KEGG pathway fyt00900
Organism: Fuscovulum ytuae (Prokaryotes > Bacteria > Alphaproteobacteria > Fuscovulum)
Derived from the reference map by orthology, which does not show that the pathway is active here.
Only part of this genome's gene assignments is listed here.
Class: Metabolism > Metabolism of terpenoids and polyketides

[C5 isoprenoid biosynthesis, non-mevalonate pathway (module M00096, complete in this genome)]
1) D-Glyceraldehyde 3-phosphate + Pyruvate <=> 1-Deoxy-D-xylulose 5-phosphate. Pyruvate + D-Glyceraldehyde 3-phosphate <=> 1-Deoxy-D-xylulose 5-phosphate + CO2 (R05636, EC 2.2.1.7). Catalysed by 1-deoxy-D-xylulose-5-phosphate synthase: dxs (QF092_06555), dxs (QF092_12340).
2) 1-Deoxy-D-xylulose 5-phosphate => 2-C-Methyl-D-erythritol 4-phosphate. 2-C-Methyl-D-erythritol 4-phosphate + NADP+ <=> 1-Deoxy-D-xylulose 5-phosphate + NADPH + H+ (R05688, EC 1.1.1.267). Catalysed by 1-deoxy-D-xylulose-5-phosphate reductoisomerase: dxr (QF092_02410).
3) 2-C-Methyl-D-erythritol 4-phosphate => 4-(Cytidine 5'-diphospho)-2-C-methyl-D-erythritol. 2-C-Methyl-D-erythritol 4-phosphate + CTP <=> 4-(Cytidine 5'-diphospho)-2-C-methyl-D-erythritol + Diphosphate (R05633, EC 2.7.7.60). Catalysed by 2-C-methyl-D-erythritol 4-phosphate cytidylyltransferase / 2-C-methyl-D-erythritol 2,4-cyclodiphosphate synthase: QF092_04195.
4) 4-(Cytidine 5'-diphospho)-2-C-methyl-D-erythritol => 2-Phospho-4-(cytidine 5'-diphospho)-2-C-methyl-D-erythritol. 4-(Cytidine 5'-diphospho)-2-C-methyl-D-erythritol + ATP <=> 2-Phospho-4-(cytidine 5'-diphospho)-2-C-methyl-D-erythritol + ADP (R05634, EC 2.7.1.148). Catalysed by 4-diphosphocytidyl-2-C-methyl-D-erythritol kinase: QF092_14650.
5) 2-Phospho-4-(cytidine 5'-diphospho)-2-C-methyl-D-erythritol => 2-C-Methyl-D-erythritol 2,4-cyclodiphosphate. 2-Phospho-4-(cytidine 5'-diphospho)-2-C-methyl-D-erythritol <=> 2-C-Methyl-D-erythritol 2,4-cyclodiphosphate + CMP (R05637, EC 4.6.1.12). Catalysed by 2-C-methyl-D-erythritol 4-phosphate cytidylyltransferase / 2-C-methyl-D-erythritol 2,4-cyclodiphosphate synthase: QF092_04195.
6) 2-C-Methyl-D-erythritol 2,4-cyclodiphosphate => 1-Hydroxy-2-methyl-2-butenyl 4-diphosphate. 2-C-Methyl-D-erythritol 2,4-cyclodiphosphate + 2 Reduced ferredoxin <=> 1-Hydroxy-2-methyl-2-butenyl 4-diphosphate + H2O + 2 Oxidized ferredoxin (R08689, EC 1.17.7.1). Catalysed by (E)-4-hydroxy-3-methylbut-2-enyl-diphosphate synthase: ispG (QF092_03415). Alternatively: 1-Hydroxy-2-methyl-2-butenyl 4-diphosphate + H2O + Oxidized flavodoxin <=> 2-C-Methyl-D-erythritol 2,4-cyclodiphosphate + Reduced flavodoxin (R10859, EC 1.17.7.3). Catalysed by (E)-4-hydroxy-3-methylbut-2-enyl-diphosphate synthase: ispG.
7) 1-Hydroxy-2-methyl-2-butenyl 4-diphosphate => Isopentenyl diphosphate. 1-Hydroxy-2-methyl-2-butenyl 4-diphosphate + 2 Reduced ferredoxin + 2 H+ <=> Isopentenyl diphosphate + 2 Oxidized ferredoxin + H2O (R05884, EC 1.17.7.4). Catalysed by 4-hydroxy-3-methylbut-2-en-1-yl diphosphate reductase: ispH (QF092_10420).
8) Isopentenyl diphosphate <=> Dimethylallyl diphosphate (R01123, EC 5.3.3.2). Catalysed by isopentenyl-diphosphate Delta-isomerase: idi (QF092_06665).

[C10-C20 isoprenoid biosynthesis, bacteria (module M00364, complete in this genome)]
1) Dimethylallyl diphosphate + Isopentenyl diphosphate => Geranyl diphosphate. Dimethylallyl diphosphate + Isopentenyl diphosphate <=> Diphosphate + Geranyl diphosphate (R01658, EC 2.5.1.1). Catalysed by farnesyl diphosphate synthase: QF092_12345; geranylgeranyl diphosphate synthase, type II: QF092_06615.
2) Geranyl diphosphate + Isopentenyl diphosphate => trans,trans-Farnesyl diphosphate. Geranyl diphosphate + Isopentenyl diphosphate <=> Diphosphate + trans,trans-Farnesyl diphosphate (R02003, EC 2.5.1.10). Catalysed by farnesyl diphosphate synthase: QF092_12345; geranylgeranyl diphosphate synthase, type II: QF092_06615.
3) trans,trans-Farnesyl diphosphate + Isopentenyl diphosphate => Geranylgeranyl diphosphate. trans,trans-Farnesyl diphosphate + Isopentenyl diphosphate <=> Diphosphate + Geranylgeranyl diphosphate (R02061, EC 2.5.1.29). Catalysed by geranylgeranyl diphosphate synthase, type II: QF092_06615.

[Further reactions]
- Acetyl-CoA <=> Acetoacetyl-CoA. 2 Acetyl-CoA <=> CoA + Acetoacetyl-CoA (R00238, EC 2.3.1.9). Catalysed by acetyl-CoA C-acetyltransferase: QF092_07445, QF092_09670, bktB (QF092_11325), QF092_14605.
- 1-Hydroxy-2-methyl-2-butenyl 4-diphosphate => Dimethylallyl diphosphate. Dimethylallyl diphosphate + 2 Oxidized ferredoxin + H2O <=> 1-Hydroxy-2-methyl-2-butenyl 4-diphosphate + 2 Reduced ferredoxin + 2 H+ (R08210, EC 1.17.7.4). Catalysed by 4-hydroxy-3-methylbut-2-en-1-yl diphosphate reductase: ispH.
- trans,trans-Farnesyl diphosphate => di-trans,poly-cis-Undecaprenyl diphosphate. trans,trans-Farnesyl diphosphate + 8 Isopentenyl diphosphate <=> di-trans,poly-cis-Undecaprenyl diphosphate + 8 Diphosphate (R06447, EC 2.5.1.31). Catalysed by undecaprenyl diphosphate synthase: uppS (QF092_02400).
- trans,trans-Farnesyl diphosphate => all-trans-Octaprenyl diphosphate. trans,trans-Farnesyl diphosphate + 5 Isopentenyl diphosphate <=> all-trans-Octaprenyl diphosphate + 5 Diphosphate (R09248, EC 2.5.1.90). Catalysed by octaprenyl-diphosphate synthase: QF092_14635.
- Geranylgeranyl diphosphate => Phytyl diphosphate. Geranylgeranyl diphosphate + 3 H+ + 3 NADPH <=> Phytyl diphosphate + 3 NADP+ (R02063, EC 1.3.1.83). Catalysed by geranylgeranyl diphosphate/geranylgeranyl-bacteriochlorophyllide a reductase: QF092_06670.

[Modules complete in this genome]
- C10-C20 isoprenoid biosynthesis, bacteria (M00364)
- C5 isoprenoid biosynthesis, non-mevalonate pathway (M00096)
